RNA biosynthesis > transcriptional regulation > transcription factor (C3H-ZF)
Durio zibethinus, MapMan bin assignment (PLAZA 5.0)

Identifier: 15.5.16
Parent bin: RNA biosynthesis > transcriptional regulation

Genes assigned to this bin (57):
Duzib248G1261, Duzib187G0086, Duzib177G1018, Duzib150G1577, Duzib150G0767, Duzib205G1137, Duzib168G0972, Duzib268G0948, Duzib187G1560, Duzib128G0237, Duzib168G1611, Duzib168G1437, Duzib138G0665, Duzib068G0201, Duzib187G0404, Duzib133G0457, Duzib187G1527, Duzib128G0444, Duzib150G1610, Duzib170G0229, Duzib147G1526, Duzib211G0431, Duzib268G0186, Duzib168G2385, Duzib052G0047,
Duzib093G1204, Duzib170G0010, Duzib205G1979, Duzib138G0737, Duzib068G1090, Duzib170G0234, Duzib128G0003, Duzib114G0225, Duzib116G0954, Duzib150G0576, Duzib138G1323, Duzib106G0205, Duzib052G0164, Duzib093G0661, Duzib147G0413, Duzib128G1992, Duzib160G0283, Duzib084G0329, Duzib114G0023, Duzib041G0763, Duzib213G1069, Duzib068G0071, Duzib147G0862, Duzib212G0724, Duzib133G0525,
Duzib147G0092, Duzib160G0654, Duzib138G0246, Duzib133G0182, Duzib151G0369, Duzib205G0872, Duzib093G1695
